Novel intracellular components of RIG-I-like receptor pathway
Organism: Bos taurus. WikiPathways WP3865.
This pathway was inferred from Homo sapiens pathway WP3865.gpml (WP3865_r137318) with a 90.0% conversion rate.
Classified as: signaling pathway; signaling pathway in the innate immune response; viral infectious disease

Viral pathogen RNA are recognized by host helicases called RIG-I-like receptors (RLRs) that include DDX58 (RIG-I), DHX58 (LGP2), IFIH1 (MDA5), SNW1, and DDX17. These RLR proteins then go on to initiate signaling pathways, triggering the innate antiviral response via production of type I interferons and inflammatory cytokines. RLR pathway genes are characterized by rapid evolution, viral protein interactions, limited sets of protein domains, specific TF regulation, and densely connected interaction networks. The study by van der Lee et al. (2015) identfied novel components, DDX17 and SNW1, for the RIG-I pathway. 

Proteins on this pathway have targeted assays available via the CPTAC Assay Portal

Steps of the pathway:
- Viral RNA leads to DDX17
- DDX17 inhibits PIN1
- PIN1 inhibits IRF3
- ISG15 leads to DDX17
- DDX3Y:DDX3X complex -- IKBKE:TBK1:IKBKG complex
- IKBKE:TBK1:IKBKG complex leads to IRF3:IRF7 complex (+p)
- IRF3:IRF7 complex -- IRF3:IRF7 complex
- IRF3:IRF7 complex leads to [Ub-mediated proteolysis] (dashed line)
- IRF3:IRF7 complex -> (IFNG, IFNAG, IF1DA6, IFNE, IFNK) (transcription/translation)
- SIKE1 -- IKBKE:TBK1:IKBKG complex
- OTUD5 inhibits TRAF3 (-u)
- TRAF3 -- TANK:AZI2:TBKBP1 complex
- TRAF3 -- TRADD
- TANK:AZI2:TBKBP1 complex -- IKBKE:TBK1:IKBKG complex
- TRADD -- TANK:AZI2:TBKBP1 complex
- TRADD -- MAVS
- TRADD -- FADD:RIPK1 complex
- MAVS -- TRAF3
- MAVS -- TRAF2
- MAVS -- STING1
- TRAF2 leads to MAP3K7
- MAP3K7 leads to NFKB1:RELA complex (dashed line)
- MAP3K7 leads to MAPK14:MAPK13:MAPK12:MAPK11 complex (dashed line)
- MAP3K7 leads to [MAPK signaling] (dashed line)
- NFKB1:RELA complex -- NFKB1:RELA complex
- NFKB1:RELA complex -> (CXCL8, TNF, CXCL12, CXCL10) (transcription/translation)
- FADD:RIPK1 complex leads to CASP8:CASP10 complex
- CASP8:CASP10 complex leads to IKBKG:CHUK:IKBKB complex (dashed line)
- CASP8:CASP10 complex leads to [Apoptosis] (dashed line)
- IKBKG:CHUK:IKBKB complex leads to NFKBIA:NFKBIB complex (+p)
- NFKBIA:NFKBIB complex leads to [Ub-mediated proteolysis] (dashed line)
- NFKBIA:NFKBIB complex inhibits NFKB1:RELA complex
- CYLD inhibits DDX58 (RIGI) (-u)
- DDX58 (RIGI) leads to MAVS (inhibited by ATG5:ATG12 complex)
- DDX58 (RIGI) leads to [Ub-mediated proteolysis] (dashed line)
- ATG5:ATG12 complex -- MAVS
- TRIM25 leads to DDX58 (RIGI) (+u)
- ISG15 -- DDX58 (RIGI)
- Short dsRNA leads to DDX58 (RIGI)
- Viral RNA leads to SNW1
- SNW1 leads to IKBKG
- 5'ppp-RNA leads to DDX58 (RIGI)
- DHX58 inhibits DDX58 (RIGI)
- DHX58 leads to IFIH1
- IFIH1 leads to MAVS
- IFIH1 leads to [Ub-mediated proteolysis] (dashed line)
- RNF125 inhibits DDX58 (RIGI) (+u)
- RNF125 inhibits IFIH1 (+u)
- NLRX1 [mitochondria] inhibits MAVS
- Long dsRNA leads to IFIH1
- TKFC inhibits IFIH1
- TRAF6 -- MAVS
- TRAF6 leads to MAP3K1
- MAP3K1 leads to NFKB1:RELA complex (dashed line)
- MAP3K1 leads to MAPK14:MAPK13:MAPK12:MAPK11 complex (dashed line)
- MAP3K1 leads to MAPK8:MAPK10:MAPK9 complex (dashed line)
- MAP3K1 leads to [MAPK signaling] (dashed line)

Gene products (59): MAPK8, MAPK14, MAPK13, MAPK12, MAPK11, DDX17, DDX3Y, STING1, CYLD, CXCL8, RIGI, ISG15, TRIM25, ATG5, ATG12, NLRX1, MAVS, DHX58, RNF125, IFIH1, TKFC, OTUD5, TRAF3, TRADD, TANK, AZI2, TBKBP1, FADD, RIPK1, SIKE1, IKBKE, TBK1, IKBKG, CASP8, DDX3X, PIN1, IRF3, IRF7, CHUK, IKBKB, NFKBIA, NFKBIB, NFKB1, RELA, MAPK10, MAPK9, MAP3K7, MAP3K1, TRAF2, TRAF6, IFNG, IFNAG, IF1DA6, IFNE, IFNK, TNF, CXCL12, CXCL10, SNW1

Linked pathways: Ub-mediated proteolysis; Apoptosis; MAPK signaling
Diagram labels: Type I interferon; Viral pathogens; Inflammatory cytokines; Nucleus
References:
- van der Lee R et al. (2015) Integrative Genomics-Based Discovery of Novel Regulators of the Innate Antiviral Response. PLoS Comput Biol. PMID 26485378